Pyridoxine 5'-phosphate biosynthesis in Gynuella sunshinyii YC6258

Class: Cofactor biosynthesis. Proteins placed by automatic annotation (unreviewed entries).

Sub-pathway: pyridoxine 5'-phosphate from D-erythrose 4-phosphate
Step 2 of 5: 4-phosphoerythronate dehydrogenase (EC 1.1.1.290). Genes: pdxB (YC6258_02906, A0A0C5VWV6)
  4-phospho-D-erythronate + NAD(+) = (R)-3-hydroxy-2-oxo-4-phosphooxybutanoate + NADH + H(+) [RHEA:18829]
Step 3 of 5: phosphoserine transaminase (EC 2.6.1.52). Genes: serC (YC6258_04418, A0A0C5VAS8)
  4-(phosphooxy)-L-threonine + 2-oxoglutarate = (R)-3-hydroxy-2-oxo-4-phosphooxybutanoate + L-glutamate [RHEA:16573]
  O-phospho-L-serine + 2-oxoglutarate = 3-phosphooxypyruvate + L-glutamate [RHEA:14329]
Step 4 of 5: 4-hydroxythreonine-4-phosphate dehydrogenase (EC 1.1.1.262). Genes: pdxA (YC6258_02188, A0A0C5VIZ3)
  4-(phosphooxy)-L-threonine + NAD(+) = 3-amino-2-oxopropyl phosphate + CO2 + NADH [RHEA:32275]
Step 5 of 5: pyridoxine 5'-phosphate synthase (EC 2.6.99.2). Genes: pdxJ (YC6258_01232, A0A0C5V1A5)
  3-amino-2-oxopropyl phosphate + 1-deoxy-D-xylulose 5-phosphate = pyridoxine 5'-phosphate + phosphate + 2 H2O + H(+) [RHEA:15265]
